Fatty Acid Degradation in Phenylobacterium zucineum HLK1
Subsystem of EMBL GEMs Phenylobacterium zucineum HLK1, a genome-scale metabolic model of Phenylobacterium zucineum HLK1. It holds 3 reactions and 7 genes.
The model file names no subsystems; reactions are grouped by the subsystem or pathway that their identifiers have in BiGG, VMH, KEGG or MetaCyc, so a group may be only a fragment of its pathway.

reaction | equation | compartment | EC | gene rule | PMID
Acyl-CoA dehydrogenase (butanoyl-CoA) | Crotonoyl-CoA + H+ + NADH => Butanoyl-CoA + NAD+ | cytosol | 1.3.99.2 | WP_012521452.1 or WP_012522233.1 or WP_012523653.1 | -
Acyl-CoA dehydrogenase (hexanoyl-CoA) | H+ + Trans-Hex-2-enoyl-CoA + NADH => Hexanoyl-CoA (n-C6:0CoA) + NAD+ | cytosol | 1.3.1.44 | WP_012521452.1 or WP_012522233.1 | -
Fatty acid  CoA ligase  tetradecanoate | ATP + CoA + Tetradecanoate (n-C14:0) => AMP + Diphosphate + Tetradecanoyl-CoA (n-C14:0CoA) | cytosol | - | WP_012521903.1 or WP_012522462.1 or WP_012523064.1 or WP_012523845.1 | -